Organism: Limnochorda pilosa. Proteins placed by automatic annotation (unreviewed entries).

Other members. Genes: efp (LIP_2609, A0A0K2SNM7)

Pathway: polypeptide chain elongation (protein biosynthesis) in Limnochorda pilosa.
